Pathway: Integrated stress response (ISR) signaling pathway - Crotalus tigris (Tiger rattlesnake)
KEGG pathway ctig04156
Organism: Crotalus tigris (Tiger rattlesnake) (Eukaryotes > Animals > Reptiles > Squamata)
Genes are placed on KEGG's reference pathway by orthology. The organism may not use every step.
Class: Cellular Processes > Cell growth and death

Genes:
EIF2S1 (120300619): eukaryotic translation initiation factor 2 subunit 1 [K03237]
EIF2S2 (120299166): translation initiation factor 2 subunit 2 [K03238]
EIF2B1 (120316738): translation initiation factor eIF-2B subunit alpha [K03239]
EIF2B5 (120309700): translation initiation factor eIF-2B subunit epsilon [K03240]
EIF2B3 (120310807): translation initiation factor eIF-2B subunit gamma [K03241]
EIF2S3 (120316908): translation initiation factor 2 subunit 3 [K03242]
EIF2B4 (120309173): translation initiation factor eIF-2B subunit delta [K03680]
EIF2B2 (120311772): translation initiation factor eIF-2B subunit beta [K03754]
HSPA9 (120301795): molecular chaperone DnaK [K04043]
HSPD1 (120310052): 60 kDa heat shock protein, mitochondrial [K04077; EC 5.6.1.7]
HSP90AB1 (120309618): molecular chaperone HtpG [K04079]
HSP90AA1 (120317853): molecular chaperone HtpG [K04079]
ATF4 (120304664): cyclic AMP-dependent transcription factor ATF-4 [K04374]
DDIT3 (120319360): DNA damage-inducible transcript 3 protein [K04452]
PPP1CB (120305346): serine/threonine-protein phosphatase PP1-beta catalytic subunit isoform X1 [K06269; EC 3.1.3.16]
PPP1CA (120306948): serine/threonine-protein phosphatase PP1-alpha catalytic subunit [K06269; EC 3.1.3.16]
PPP1CC (120316695): serine/threonine-protein phosphatase PP1-gamma catalytic subunit isoform X1 [K06269; EC 3.1.3.16]
MTOR (120319057): serine/threonine-protein kinase mTOR isoform X1 [K07203; EC 2.7.11.1]
RPTOR (120309167): regulatory-associated protein of mTOR isoform X1 [K07204]
CHAC1 (120299279): glutathione-specific gamma-glutamylcyclotransferase 1 [K07232; EC 4.3.2.7]
CHAC2 (120308360): glutathione-specific gamma-glutamylcyclotransferase 2 [K07232; EC 4.3.2.7]
MLST8 (120310854): target of rapamycin complex subunit LST8 isoform X1 [K08266]
DDIT4 (120299649): DNA damage-inducible transcript 4 protein [K08270]
120303774: DNA-damage-inducible transcript 4 [K08270]
GABARAPL2 (120302524): gamma-aminobutyric acid receptor-associated protein-like 2 isoform X1 [K08341]
GABARAP (120305696): GABA(A) receptor-associated protein [K08341]
LONP1 (120305995): lon protease homolog, mitochondrial [K08675; EC 3.4.21.53]
EIF2AK3 (120302754): eukaryotic translation initiation factor 2-alpha kinase 3 isoform X1 [K08860; EC 2.7.11.1]
ATF3 (120315384): cyclic AMP-dependent transcription factor ATF-3 isoform X1 [K09032]
ATF5 (120309764): cyclic AMP-dependent transcription factor ATF-5 [K09044]
HSPA5 (120298884): endoplasmic reticulum chaperone BiP [K09490; EC 5.6.1.10]
TELO2 (120315793): telomere length regulation protein [K11137]
AKT1S1 (120304547): proline-rich AKT1 substrate 1 [K16184]
EIF2AK1 (120315647): eukaryotic translation initiation factor 2-alpha kinase 1 [K16194; EC 2.7.11.1]
EIF2AK2 (120312073): interferon-induced, double-stranded RNA-activated protein kinase isoform X1 [K16195; EC 2.7.11.1]
EIF2AK4 (120307670): eIF-2-alpha kinase GCN2 isoform X1 [K16196; EC 2.7.11.1]
PPP1R15B (120306874): protein phosphatase 1 regulatory subunit 15B [K17558]
TRIB3 (120317850): tribbles homolog 3 [K19518]
GRB10 (120305072): growth factor receptor-bound protein 10 [K20064]
120307621: DEP domain-containing mTOR-interacting protein [K20402]
DEPTOR (120317973): DEP domain-containing mTOR-interacting protein isoform X1 [K20402]
TTI1 (120319377): TELO2-interacting protein 1 [K20403]
FGF21 (120304516): fibroblast growth factor 21 [K22429]
CHCHD2 (120309253): coiled-coil-helix-coiled-coil-helix domain-containing protein 2 [K22758]
CHCHD10 (120303230): coiled-coil-helix-coiled-coil-helix domain-containing protein 10 [K22759]
OMA1 (120297319): LOW QUALITY PROTEIN: metalloendopeptidase OMA1, mitochondrial [K23010; EC 3.4.24.-]
